Organism: Zoysia japonica ssp. nagirizaki
Source: MapMan bin assignment (PLAZA 5.0)

Genes assigned to this bin (1):
- Zjn_sc00003.1.g12160.1.am.mkhc

MapMan bin: Protein biosynthesis > ribosome biogenesis > small ribosomal subunit (SSU) > SSU processome > pre-40S ribosomal subunit nuclear assembly > UtpB module > assembly factor (UTP12)
Identifier: 17.1.3.2.1.3.3
Parent bin: Protein biosynthesis > ribosome biogenesis > small ribosomal subunit (SSU) > SSU processome > pre-40S ribosomal subunit nuclear assembly > UtpB module
